Taurine and hypotaurine metabolism - Pseudoalteromonas spongiae
KEGG pathway pspo00430
Organism: Pseudoalteromonas spongiae (Prokaryotes > Bacteria > other Gammaproteobacteria > Pseudoalteromonas)
The steps and any description are KEGG's general ones. This genome's genes are matched to them by orthology.
Class: Metabolism > Metabolism of other amino acids

Phosphate acetyltransferase-acetate kinase pathway, acetyl-CoA => acetate (module M00579, complete in this genome):
1) Acetyl-CoA <=> Acetyl phosphate. Acetyl-CoA + Orthophosphate <=> CoA + Acetyl phosphate (R00230, EC 2.3.1.8). Catalysed by phosphate acetyltransferase: pta (PSPO_a1410).
2) Acetyl phosphate <=> Acetate. ATP + Acetate <=> ADP + Acetyl phosphate (R00315, EC 2.7.2.1). Catalysed by acetate kinase: ackA (PSPO_a1412).

Further reactions:
- L-Glutamate => 2-Oxoglutarate. L-Glutamate + NAD+ + H2O <=> 2-Oxoglutarate + Ammonia + NADH + H+ (R00243, EC 1.4.1.2). Catalysed by glutamate dehydrogenase: PSPO_a1730.
- Taurine => 5-L-Glutamyl-taurine. (5-L-Glutamyl)-peptide + Taurine <=> Peptide + 5-L-Glutamyl-taurine (R01687, EC 2.3.2.2). Catalysed by gamma-glutamyltranspeptidase / glutathione hydrolase: ggt (PSPO_a1674), ggt (PSPO_a2876).
- L-Alanine <=> Pyruvate. L-Alanine + NAD+ + H2O <=> Pyruvate + Ammonia + NADH + H+ (R00396, EC 1.4.1.1). Catalysed by alanine dehydrogenase: ald (PSPO_a1554).

Modules complete in this genome:
- Phosphate acetyltransferase-acetate kinase pathway, acetyl-CoA => acetate (M00579)
